CTP biosynthesis via salvage pathway in Calonectris borealis

Class: Pyrimidine metabolism. Proteins placed by automatic annotation (unreviewed entries).

Sub-pathway: CTP from cytidine
Step 1 of 3: uridine/cytidine kinase (EC 2.7.1.48). Genes: Uckl1_0 (CALBOR_R04539, A0A7L3XLB1), Uck2 (CALBOR_R09698, A0A7L3YAB8)
  uridine + ATP = UMP + ADP + H(+) [RHEA:16825]
  cytidine + ATP = CMP + ADP + H(+) [RHEA:24674]
Step 1 of 3: uridine/cytidine kinase (EC 2.7.1.48). Genes: Uck1 (CALBOR_R04664, A0A7L3Y7P1)
  cytidine + ATP = CMP + ADP + H(+) [RHEA:24674]
  uridine + ATP = UMP + ADP + H(+) [RHEA:16825]
